# Amino sugar and nucleotide sugar metabolism - Xanthomonas euvesicatoria pv. citrumelo F1
KEGG pathway xax00520
Organism: Xanthomonas euvesicatoria pv. citrumelo F1 (Prokaryotes > Bacteria > other Gammaproteobacteria > Xanthomonas)
The steps and any description are KEGG's general ones. This genome's genes are matched to them by orthology.
Class: Metabolism > Glycan biosynthesis and metabolism

UDP-MurNAc biosynthesis, Fru-6P => UDP-MurNAc (module M00995, complete in this genome):
1) D-Fructose 6-phosphate => D-Glucosamine 6-phosphate. L-Glutamine + D-Fructose 6-phosphate <=> L-Glutamate + D-Glucosamine 6-phosphate (R00768, EC 2.6.1.16). Catalysed by glutamine---fructose-6-phosphate transaminase (isomerizing): glmS (XACM_0714), glmS (XACM_3531).
2) D-Glucosamine 6-phosphate <=> alpha-D-Glucosamine 1-phosphate. alpha-D-Glucosamine 1-phosphate <=> D-Glucosamine 6-phosphate (R02060, EC 5.4.2.10). Catalysed by phosphoglucosamine mutase: glmM (XACM_2654).
3) alpha-D-Glucosamine 1-phosphate => N-Acetyl-alpha-D-glucosamine 1-phosphate. Acetyl-CoA + alpha-D-Glucosamine 1-phosphate <=> CoA + N-Acetyl-alpha-D-glucosamine 1-phosphate (R05332, EC 2.3.1.157). Catalysed by bifunctional UDP-N-acetylglucosamine pyrophosphorylase / glucosamine-1-phosphate N-acetyltransferase: glmU (XACM_3539).
4) N-Acetyl-alpha-D-glucosamine 1-phosphate => UDP-N-acetyl-alpha-D-glucosamine. UTP + N-Acetyl-alpha-D-glucosamine 1-phosphate <=> Diphosphate + UDP-N-acetyl-alpha-D-glucosamine (R00416, EC 2.7.7.23). Catalysed by bifunctional UDP-N-acetylglucosamine pyrophosphorylase / glucosamine-1-phosphate N-acetyltransferase: glmU.
5) UDP-N-acetyl-alpha-D-glucosamine => UDP-N-acetyl-3-(1-carboxyvinyl)-D-glucosamine. Phosphoenolpyruvate + UDP-N-acetyl-alpha-D-glucosamine <=> UDP-N-acetyl-3-(1-carboxyvinyl)-D-glucosamine + Orthophosphate (R00660, EC 2.5.1.7). Catalysed by UDP-N-acetylglucosamine 1-carboxyvinyltransferase: murA (XACM_2897).
6) UDP-N-acetyl-3-(1-carboxyvinyl)-D-glucosamine => UDP-N-acetylmuramate. UDP-N-acetylmuramate + NAD+ <=> UDP-N-acetyl-3-(1-carboxyvinyl)-D-glucosamine + NADH + H+ (R03191, EC 1.3.1.98). Catalysed by UDP-N-acetylmuramate dehydrogenase: murB (XACM_1827). Alternatively: UDP-N-acetylmuramate + NADP+ <=> UDP-N-acetyl-3-(1-carboxyvinyl)-D-glucosamine + NADPH + H+ (R03192, EC 1.3.1.98). Catalysed by UDP-N-acetylmuramate dehydrogenase: murB.

UDP-MurNAc biosynthesis, anhMurNAc => UDP-MurNAc (module M00996, complete in this genome):
1) 1,6-Anhydro-N-acetyl-beta-muramate => N-Acetylmuramic acid 6-phosphate. ATP + 1,6-Anhydro-N-acetyl-beta-muramate + H2O <=> ADP + N-Acetylmuramic acid 6-phosphate (R12755, EC 2.7.1.170). Catalysed by anhydro-N-acetylmuramic acid kinase: anmK (XACM_3793).
2) N-Acetylmuramic acid 6-phosphate => N-Acetylmuramate. N-Acetylmuramic acid 6-phosphate + H2O <=> N-Acetylmuramate + Orthophosphate (R11785, EC 3.1.3.105). Catalysed by N-acetyl-D-muramate 6-phosphate phosphatase: cbbZ (XACM_2380).
3) N-Acetylmuramate => N-Acetylmuramic acid alpha-1-phosphate. N-Acetylmuramate + ATP <=> N-Acetylmuramic acid alpha-1-phosphate + ADP (R11024, EC 2.7.1.221). Catalysed by N-acetylmuramate 1-kinase: XACM_2886.
4) N-Acetylmuramic acid alpha-1-phosphate => UDP-N-acetylmuramate. N-Acetylmuramic acid alpha-1-phosphate + UTP <=> UDP-N-acetylmuramate + Diphosphate (R11025, EC 2.7.7.99). Catalysed by N-acetyl-alpha-D-muramate 1-phosphate uridylyltransferase: XACM_2887.

UDP-Glc biosynthesis, Glc => UDP-Glc (module M00549, complete in this genome):
1) alpha-D-Glucose => alpha-D-Glucose 6-phosphate. ATP + alpha-D-Glucose <=> ADP + alpha-D-Glucose 6-phosphate (R01786, EC 2.7.1.2). Catalysed by glucokinase: glk (XACM_2177), glk2 (XACM_2990), glk3 (XACM_3040).
2) alpha-D-Glucose 6-phosphate <=> D-Glucose 1-phosphate. D-Glucose 1-phosphate <=> alpha-D-Glucose 6-phosphate (R00959, EC 5.4.2.2). Catalysed by phosphomannomutase / phosphoglucomutase: xanA (XACM_3474), manB (XACM_3806).
3) D-Glucose 1-phosphate <=> UDP-glucose. UTP + D-Glucose 1-phosphate <=> Diphosphate + UDP-glucose (R00289, EC 2.7.7.9). Catalysed by UTP--glucose-1-phosphate uridylyltransferase: galU (XACM_2300).

GDP-D-Rha4N biosynthesis, Fru-6P => GDP-D-Rha4N (module M01006, complete in this genome):
1) D-Fructose 6-phosphate <=> D-Mannose 6-phosphate. D-Mannose 6-phosphate <=> D-Fructose 6-phosphate (R00772, EC 5.3.1.8). Catalysed by mannose-1-phosphate guanylyltransferase / mannose-6-phosphate isomerase: xanB (XACM_3475).
2) D-Mannose 6-phosphate <=> D-Mannose 1-phosphate (R01818, EC 5.4.2.8). Catalysed by phosphomannomutase / phosphoglucomutase: xanA, manB.
3) D-Mannose 1-phosphate <=> GDP-mannose. GTP + D-Mannose 1-phosphate <=> Diphosphate + GDP-mannose (R00885, EC 2.7.7.13). Catalysed by mannose-1-phosphate guanylyltransferase / mannose-6-phosphate isomerase: xanB.
4) GDP-mannose => GDP-4-dehydro-6-deoxy-D-mannose. GDP-mannose <=> GDP-4-dehydro-6-deoxy-D-mannose + H2O (R00888, EC 4.2.1.47). Catalysed by GDPmannose 4,6-dehydratase: XACM_3492.
5) GDP-4-dehydro-6-deoxy-D-mannose => GDP-4-amino-4,6-dideoxy-alpha-D-mannose. GDP-4-amino-4,6-dideoxy-alpha-D-mannose + 2-Oxoglutarate <=> GDP-4-dehydro-6-deoxy-D-mannose + L-Glutamate (R10460, EC 2.6.1.102). Catalysed by perosamine synthetase: XACM_3496.

UDP-GlcA/GalA biosynthesis, UDP-Glc => UDP-GlcA => UDP-GalA (module M00999, complete in this genome):
1) UDP-glucose => UDP-glucuronate. UDP-glucose + H2O + 2 NAD+ <=> UDP-glucuronate + 2 NADH + 2 H+ (R00286, EC 1.1.1.22). Catalysed by UDPglucose 6-dehydrogenase: ugd (XACM_1522), ugd2 (XACM_3476).
2) UDP-glucuronate <=> UDP-D-galacturonate (R01385, EC 5.1.3.6). Catalysed by UDP-glucuronate 4-epimerase: wbnF (XACM_3802).

UDP-Galf biosynthesis, UDP-Glc => UDP-Galf (module M01004, complete in this genome):
1) UDP-glucose <=> UDP-alpha-D-galactose (R00291, EC 5.1.3.2). Catalysed by UDP-glucose 4-epimerase: XACM_3632.
2) UDP-alpha-D-galactose <=> UDP-alpha-D-galactofuranose (R00505, EC 5.4.99.9). Catalysed by UDP-galactopyranose mutase: glf (XACM_3634).

Further reactions:
* N-Acetyl-D-glucosamine 6-phosphate => D-Glucosamine 6-phosphate. N-Acetyl-D-glucosamine 6-phosphate + H2O <=> D-Glucosamine 6-phosphate + Acetate (R02059, EC 3.5.1.25). Catalysed by N-acetylglucosamine-6-phosphate deacetylase: nagA (XACM_0715).
* N-Acetyl-D-glucosamine => N-Acetyl-alpha-D-glucosamine 1-phosphate. N-Acetyl-D-glucosamine + ATP <=> N-Acetyl-alpha-D-glucosamine 1-phosphate + ADP (R08968, EC 2.7.1.162, 2.7.1.-). Catalysed by N-acetylmuramate 1-kinase: XACM_2886.
* Chitobiose => N-Acetyl-D-glucosamine. Chitobiose + H2O <=> 2 N-Acetyl-D-glucosamine (R00022, EC 3.2.1.52). Catalysed by beta-N-acetylhexosaminidase: XACM_1317; hexosaminidase: nahA (XACM_2995).
* alpha-D-Glucose 6-phosphate <=> beta-D-Fructose 6-phosphate (R02740, EC 5.3.1.9). Catalysed by glucose-6-phosphate isomerase: pgi (XACM_1812).
* alpha-D-Glucose 6-phosphate <=> D-Fructose 6-phosphate (R13199, EC 5.3.1.9). Catalysed by glucose-6-phosphate isomerase: pgi.
* D-Glucose 1-phosphate => dTDP-glucose. dTTP + D-Glucose 1-phosphate <=> Diphosphate + dTDP-glucose (R02328, EC 2.7.7.24). Catalysed by glucose-1-phosphate thymidylyltransferase: rmlA (XACM_3479).
* 1,4-beta-D-Xylan => D-Xylose. D-Xylose + 1,4-beta-D-Xylan <=> 1,4-beta-D-Xylan + H2O (R01433, EC 3.2.1.37). Catalysed by xylan 1,4-beta-xylosidase: XACM_1252, xynB1 (XACM_3925), xylB2 (XACM_4054), xylB3 (XACM_4104).
* UDP-L-arabinose <=> UDP-L-arabinofuranose (R09009, EC 5.4.99.9). Catalysed by UDP-galactopyranose mutase: glf.
* Arabinan => L-Arabinose. Arabinan + H2O <=> Arabinan + L-Arabinose (R01762, EC 3.2.1.55). Catalysed by alpha-L-arabinofuranosidase: XACM_1262.
* D-Mannose => D-Mannose 6-phosphate. Protein N(pi)-phospho-L-histidine + D-Mannose <=> Protein histidine + D-Mannose 6-phosphate (R02630, EC 2.7.1.191). Catalysed by mannose PTS system EIIA component: XACM_2909.
* D-Fructose => D-Fructose 6-phosphate. ATP + D-Fructose <=> ADP + D-Fructose 6-phosphate (R00760, EC 2.7.1.4). Catalysed by fructokinase: XACM_1528.

Modules complete in this genome:
* UDP-Glc biosynthesis, Glc => UDP-Glc (M00549)
* UDP-GlcNAc biosynthesis, prokaryotes, Fru-6P => UDP-GlcNAc (M00909)
* UDP-MurNAc biosynthesis, Fru-6P => UDP-MurNAc (M00995)
* UDP-GlcA/GalA biosynthesis, UDP-Glc => UDP-GlcA => UDP-GalA (M00999)
* GDP-D-Rha4N biosynthesis, Fru-6P => GDP-D-Rha4N (M01006)
* UDP-MurNAc biosynthesis, anhMurNAc => UDP-MurNAc (M00996)
* UDP-Galf biosynthesis, UDP-Glc => UDP-Galf (M01004)
* GDP-Man biosynthesis, Fru-6P => GDP-Man (M01000)
